GDP-alpha-D-mannose biosynthesis in Winkia neuii

Class: Nucleotide-sugar biosynthesis. Proteins placed by automatic annotation (unreviewed entries).

Other members. Genes: CYJ19_08770 (A0A2I1ILE9)
